Organism: Fragaria vesca
Source: MapMan bin assignment (PLAZA 5.0)

Isochorismate synthase (1):
FvH4_5g15420

MapMan bin: Phytohormone action > salicylic acid > biosynthesis
Identifier: 11.8.1
Parent bin: Phytohormone action > salicylic acid
Child terms with annotated genes: Phytohormone action > salicylic acid > biosynthesis > isochorismate synthase (1)
